Pyridoxal 5'-phosphate biosynthesis in Curtobacterium flaccumfaciens

Class: Cofactor biosynthesis. Proteins placed by automatic annotation (unreviewed entries).

Member: pyridoxal 5'-phosphate synthase (glutamine hydrolyzing) (EC 4.3.3.6). Genes: pdxS (EDF64_11024, A0A4R6DFH7)
  aldehydo-D-ribose 5-phosphate + D-glyceraldehyde 3-phosphate + L-glutamine = pyridoxal 5'-phosphate + L-glutamate + phosphate + 3 H2O + H(+) [RHEA:31507]
Member: pyridoxal 5'-phosphate synthase (glutamine hydrolyzing) (EC 4.3.3.6); glutaminase (EC 3.5.1.2). Genes: pdxT (EDF64_11023, A0A4R6DE01)
  aldehydo-D-ribose 5-phosphate + D-glyceraldehyde 3-phosphate + L-glutamine = pyridoxal 5'-phosphate + L-glutamate + phosphate + 3 H2O + H(+) [RHEA:31507]
  L-glutamine + H2O = L-glutamate + NH4(+) [RHEA:15889]
